A KEGG organism pathway
Organism: Campylobacter coli RM1875 (Prokaryotes > Bacteria > Campylobacterota > Campylobacter)
The steps and any description are KEGG's general ones. This genome's genes are matched to them by orthology.

Reactions:
- L-Glutamate => L-Glutamyl 5-phosphate. ATP + L-Glutamate <=> ADP + L-Glutamyl 5-phosphate (R00239, EC 2.7.2.11). Catalysed by glutamate 5-kinase: YSQ_09440.
- L-Glutamyl 5-phosphate => L-Glutamate 5-semialdehyde. L-Glutamate 5-semialdehyde + Orthophosphate + NADP+ <=> L-Glutamyl 5-phosphate + NADPH + H+ (R03313, EC 1.2.1.41). Catalysed by glutamate-5-semialdehyde dehydrogenase: proA (YSQ_07080).

Name of this pathway: Carbapenem biosynthesis - Campylobacter coli RM1875
KEGG pathway ccf00332
Class: Metabolism > Biosynthesis of other secondary metabolites

Carbapenems are broad-spectrum beta-lactam antibiotics, which are often considered as the antibiotics of last resort. A naturally occurring carbapenem, thienamycin, was first discovered in Streptomyces cattleya. This diagram shows how a simple carbapenem, carbapenem-3-carboxylate, is synthesized from malonyl-CoA and pyrroline-5-carboxylate. For structurally complex carbapenems, such as thienamycin, olivanic acid, epi-thienamycin and carbapenems of the OA-6129 group, uncertainty remains about the mechanism and timing for the inversion of the C-5 carbapenam bridgehead, the desaturation of the C-2/C-3 bond and the attachment of the C-2 and C-6 side chains.
